Organism: Juglans regia
Source: PlantRegMap
Method: promoter scan with the factor's binding motif, no further support

Genes with the motif in their promoter (630):
WALNUT_00000091 WALNUT_00000093 WALNUT_00000126 WALNUT_00000166 WALNUT_00000212 WALNUT_00000305 WALNUT_00000323 WALNUT_00000349 WALNUT_00000560 WALNUT_00000567 WALNUT_00000575 WALNUT_00000681 WALNUT_00000707 WALNUT_00000789 WALNUT_00000803 WALNUT_00000932 WALNUT_00000953 WALNUT_00000964 WALNUT_00001212 WALNUT_00001301 WALNUT_00001429 WALNUT_00001538 WALNUT_00001546 WALNUT_00001840 WALNUT_00001850
WALNUT_00001902 WALNUT_00001912 WALNUT_00001920 WALNUT_00002038 WALNUT_00002130 WALNUT_00002151 WALNUT_00002251 WALNUT_00002252 WALNUT_00002298 WALNUT_00002337 WALNUT_00002342 WALNUT_00002397 WALNUT_00002440 WALNUT_00002600 WALNUT_00002623 WALNUT_00002642 WALNUT_00002643 WALNUT_00002644 WALNUT_00002675 WALNUT_00002784 WALNUT_00002788 WALNUT_00002791 WALNUT_00002829 WALNUT_00002838 WALNUT_00002844
WALNUT_00002850 WALNUT_00002883 WALNUT_00002886 WALNUT_00002892 WALNUT_00002951 WALNUT_00003143 WALNUT_00003145 WALNUT_00003194 WALNUT_00003247 WALNUT_00003272 WALNUT_00003305 WALNUT_00003321 WALNUT_00003351 WALNUT_00003400 WALNUT_00003438 WALNUT_00003525 WALNUT_00003558 WALNUT_00003606 WALNUT_00003641 WALNUT_00003659 WALNUT_00003676 WALNUT_00003767 WALNUT_00003780 WALNUT_00003786 WALNUT_00003790
WALNUT_00003856 WALNUT_00003897 WALNUT_00003898 WALNUT_00003899 WALNUT_00003982 WALNUT_00003985 WALNUT_00003988 WALNUT_00003995 WALNUT_00004023 WALNUT_00004048 WALNUT_00004077 WALNUT_00004103 WALNUT_00004372 WALNUT_00004387 WALNUT_00004429 WALNUT_00004504 WALNUT_00004506 WALNUT_00004520 WALNUT_00004568 WALNUT_00004595 WALNUT_00004669 WALNUT_00004673 WALNUT_00004762 WALNUT_00004946 WALNUT_00004956
WALNUT_00004969 WALNUT_00004986 WALNUT_00005054 WALNUT_00005068 WALNUT_00005077 WALNUT_00005253 WALNUT_00005356 WALNUT_00005389 WALNUT_00005551 WALNUT_00005574 WALNUT_00005585 WALNUT_00005658 WALNUT_00005683 WALNUT_00005750 WALNUT_00005827 WALNUT_00005849 WALNUT_00005859 WALNUT_00005950 WALNUT_00006010 WALNUT_00006084 WALNUT_00006140 WALNUT_00006161 WALNUT_00006163 WALNUT_00006167 WALNUT_00006171
WALNUT_00006182 WALNUT_00006281 WALNUT_00006315 WALNUT_00006323 WALNUT_00006332 WALNUT_00006379 WALNUT_00006449 WALNUT_00006468 WALNUT_00006560 WALNUT_00006627 WALNUT_00006633 WALNUT_00006649 WALNUT_00006674 WALNUT_00006718 WALNUT_00006758 WALNUT_00006763 WALNUT_00006789 WALNUT_00006944 WALNUT_00006974 WALNUT_00007000 WALNUT_00007003 WALNUT_00007036 WALNUT_00007058 WALNUT_00007137 WALNUT_00007176
WALNUT_00007192 WALNUT_00007193 WALNUT_00007201 WALNUT_00007281 WALNUT_00007338 WALNUT_00007353 WALNUT_00007355 WALNUT_00007443 WALNUT_00007472 WALNUT_00007566 WALNUT_00007768 WALNUT_00007785 WALNUT_00007930 WALNUT_00007937 WALNUT_00007956 WALNUT_00007999 WALNUT_00008093 WALNUT_00008149 WALNUT_00008159 WALNUT_00008208 WALNUT_00008264 WALNUT_00008277 WALNUT_00008401 WALNUT_00008429 WALNUT_00008442
WALNUT_00008490 WALNUT_00008548 WALNUT_00008604 WALNUT_00008607 WALNUT_00008652 WALNUT_00008656 WALNUT_00008686 WALNUT_00008724 WALNUT_00008730 WALNUT_00008968 WALNUT_00009030 WALNUT_00009123 WALNUT_00009181 WALNUT_00009210 WALNUT_00009253 WALNUT_00009307 WALNUT_00009308 WALNUT_00009309 WALNUT_00009315 WALNUT_00009411 WALNUT_00009414 WALNUT_00009449 WALNUT_00009620 WALNUT_00009670 WALNUT_00009697
WALNUT_00009774 WALNUT_00009867 WALNUT_00009868 WALNUT_00009934 WALNUT_00009956 WALNUT_00009957 WALNUT_00010009 WALNUT_00010020 WALNUT_00010036 WALNUT_00010069 WALNUT_00010088 WALNUT_00010174 WALNUT_00010228 WALNUT_00010286 WALNUT_00010403 WALNUT_00010432 WALNUT_00010444 WALNUT_00010622 WALNUT_00010683 WALNUT_00010717 WALNUT_00010768 WALNUT_00010906 WALNUT_00010928 WALNUT_00010941 WALNUT_00010966
WALNUT_00010991 WALNUT_00010992 WALNUT_00011001 WALNUT_00011025 WALNUT_00011040 WALNUT_00011088 WALNUT_00011127 WALNUT_00011128 WALNUT_00011209 WALNUT_00011291 WALNUT_00011348 WALNUT_00011426 WALNUT_00011444 WALNUT_00011518 WALNUT_00011559 WALNUT_00011668 WALNUT_00011692 WALNUT_00011820 WALNUT_00011848 WALNUT_00011851 WALNUT_00011865 WALNUT_00011870 WALNUT_00011878 WALNUT_00011951 WALNUT_00012059
WALNUT_00012071 WALNUT_00012072 WALNUT_00012073 WALNUT_00012106 WALNUT_00012117 WALNUT_00012137 WALNUT_00012352 WALNUT_00012406 WALNUT_00012563 WALNUT_00012574 WALNUT_00012625 WALNUT_00012755 WALNUT_00012765 WALNUT_00012876 WALNUT_00012926 WALNUT_00012969 WALNUT_00012982 WALNUT_00013001 WALNUT_00013014 WALNUT_00013039 WALNUT_00013180 WALNUT_00013224 WALNUT_00013478 WALNUT_00013489 WALNUT_00013526
WALNUT_00013577 WALNUT_00013775 WALNUT_00013785 WALNUT_00013793 WALNUT_00013816 WALNUT_00013840 WALNUT_00013841 WALNUT_00013880 WALNUT_00013966 WALNUT_00013974 WALNUT_00014017 WALNUT_00014054 WALNUT_00014063 WALNUT_00014072 WALNUT_00014073 WALNUT_00014144 WALNUT_00014163 WALNUT_00014218 WALNUT_00014265 WALNUT_00014355 WALNUT_00014404 WALNUT_00014414 WALNUT_00014420 WALNUT_00014456 WALNUT_00014557
WALNUT_00014627 WALNUT_00014819 WALNUT_00014889 WALNUT_00015077 WALNUT_00015084 WALNUT_00015085 WALNUT_00015101 WALNUT_00015244 WALNUT_00015301 WALNUT_00015334 WALNUT_00015335 WALNUT_00015431 WALNUT_00015432 WALNUT_00015440 WALNUT_00015564 WALNUT_00015600 WALNUT_00015617 WALNUT_00015638 WALNUT_00015669 WALNUT_00015677 WALNUT_00015713 WALNUT_00015720 WALNUT_00015864 WALNUT_00015992 WALNUT_00016176
WALNUT_00016184 WALNUT_00016210 WALNUT_00016232 WALNUT_00016279 WALNUT_00016294 WALNUT_00016314 WALNUT_00016321 WALNUT_00016428 WALNUT_00016438 WALNUT_00016647 WALNUT_00016654 WALNUT_00016694 WALNUT_00016722 WALNUT_00016724 WALNUT_00016828 WALNUT_00016932 WALNUT_00016942 WALNUT_00017027 WALNUT_00017082 WALNUT_00017100 WALNUT_00017121 WALNUT_00017137 WALNUT_00017169 WALNUT_00017238 WALNUT_00017347
WALNUT_00017379 WALNUT_00017454 WALNUT_00017541 WALNUT_00017641 WALNUT_00017645 WALNUT_00017662 WALNUT_00017691 WALNUT_00017709 WALNUT_00017786 WALNUT_00017838 WALNUT_00017852 WALNUT_00017960 WALNUT_00017964 WALNUT_00017983 WALNUT_00018096 WALNUT_00018138 WALNUT_00018142 WALNUT_00018240 WALNUT_00018302 WALNUT_00018303 WALNUT_00018348 WALNUT_00018444 WALNUT_00018468 WALNUT_00018726 WALNUT_00018767
WALNUT_00018829 WALNUT_00018833 WALNUT_00018904 WALNUT_00018980 WALNUT_00019075 WALNUT_00019101 WALNUT_00019254 WALNUT_00019320 WALNUT_00019494 WALNUT_00019564 WALNUT_00019585 WALNUT_00019627 WALNUT_00019641 WALNUT_00019663 WALNUT_00019750 WALNUT_00019753 WALNUT_00019763 WALNUT_00019765 WALNUT_00019829 WALNUT_00019859 WALNUT_00019924 WALNUT_00019989 WALNUT_00020044 WALNUT_00020056 WALNUT_00020106
WALNUT_00020239 WALNUT_00020307 WALNUT_00020352 WALNUT_00020362 WALNUT_00020367 WALNUT_00020400 WALNUT_00020404 WALNUT_00020442 WALNUT_00020446 WALNUT_00020489 WALNUT_00020529 WALNUT_00020539 WALNUT_00020619 WALNUT_00020780 WALNUT_00020799 WALNUT_00020853 WALNUT_00020860 WALNUT_00020885 WALNUT_00020920 WALNUT_00020921 WALNUT_00020922 WALNUT_00020925 WALNUT_00020926 WALNUT_00020996 WALNUT_00021011
WALNUT_00021095 WALNUT_00021143 WALNUT_00021278 WALNUT_00021314 WALNUT_00021346 WALNUT_00021411 WALNUT_00021471 WALNUT_00021557 WALNUT_00021596 WALNUT_00021609 WALNUT_00021610 WALNUT_00021636 WALNUT_00021743 WALNUT_00021795 WALNUT_00021816 WALNUT_00021817 WALNUT_00021818 WALNUT_00021895 WALNUT_00021918 WALNUT_00021961 WALNUT_00021995 WALNUT_00022009 WALNUT_00022060 WALNUT_00022106 WALNUT_00022137
WALNUT_00022143 WALNUT_00022220 WALNUT_00022241 WALNUT_00022310 WALNUT_00022412 WALNUT_00022426 WALNUT_00022432 WALNUT_00022434 WALNUT_00022558 WALNUT_00022559 WALNUT_00022702 WALNUT_00022705 WALNUT_00022749 WALNUT_00022845 WALNUT_00023029 WALNUT_00023036 WALNUT_00023082 WALNUT_00023164 WALNUT_00023186 WALNUT_00023210 WALNUT_00023295 WALNUT_00023310 WALNUT_00023333 WALNUT_00023579 WALNUT_00023658
WALNUT_00023681 WALNUT_00023743 WALNUT_00023882 WALNUT_00023924 WALNUT_00023956 WALNUT_00024183 WALNUT_00024184 WALNUT_00024222 WALNUT_00024251 WALNUT_00024268 WALNUT_00024269 WALNUT_00024285 WALNUT_00024308 WALNUT_00024310 WALNUT_00024411 WALNUT_00024450 WALNUT_00024535 WALNUT_00024829 WALNUT_00024833 WALNUT_00024895 WALNUT_00024917 WALNUT_00024950 WALNUT_00024979 WALNUT_00024982 WALNUT_00025059
WALNUT_00025068 WALNUT_00025194 WALNUT_00025230 WALNUT_00025281 WALNUT_00025410 WALNUT_00025420 WALNUT_00025428 WALNUT_00025539 WALNUT_00025558 WALNUT_00025595 WALNUT_00025601 WALNUT_00025622 WALNUT_00025682 WALNUT_00025776 WALNUT_00025854 WALNUT_00025879 WALNUT_00025883 WALNUT_00025984 WALNUT_00026036 WALNUT_00026069 WALNUT_00026073 WALNUT_00026091 WALNUT_00026147 WALNUT_00026292 WALNUT_00026345
WALNUT_00026561 WALNUT_00026583 WALNUT_00026781 WALNUT_00026797 WALNUT_00026799 WALNUT_00026853 WALNUT_00026891 WALNUT_00027051 WALNUT_00027066 WALNUT_00027120 WALNUT_00027131 WALNUT_00027360 WALNUT_00027373 WALNUT_00027404 WALNUT_00027421 WALNUT_00027441 WALNUT_00027486 WALNUT_00027579 WALNUT_00027807 WALNUT_00027831 WALNUT_00027909 WALNUT_00028073 WALNUT_00028075 WALNUT_00028098 WALNUT_00028315
WALNUT_00028356 WALNUT_00028361 WALNUT_00028364 WALNUT_00028387 WALNUT_00028422 WALNUT_00028507 WALNUT_00028514 WALNUT_00028587 WALNUT_00028595 WALNUT_00028619 WALNUT_00028737 WALNUT_00028757 WALNUT_00028799 WALNUT_00028807 WALNUT_00028850 WALNUT_00028883 WALNUT_00028982 WALNUT_00029008 WALNUT_00029056 WALNUT_00029133 WALNUT_00029141 WALNUT_00029142 WALNUT_00029188 WALNUT_00029194 WALNUT_00029201
WALNUT_00029204 WALNUT_00029222 WALNUT_00029305 WALNUT_00029367 WALNUT_00029417 WALNUT_00029490 WALNUT_00029514 WALNUT_00029519 WALNUT_00029576 WALNUT_00029634 WALNUT_00029650 WALNUT_00029677 WALNUT_00029881 WALNUT_00029911 WALNUT_00029997 WALNUT_00030106 WALNUT_00030166 WALNUT_00030168 WALNUT_00030208 WALNUT_00030244 WALNUT_00030282 WALNUT_00030354 WALNUT_00030454 WALNUT_00030533 WALNUT_00030567
WALNUT_00030693 WALNUT_00030727 WALNUT_00030756 WALNUT_00030757 WALNUT_00030794 WALNUT_00030817 WALNUT_00030852 WALNUT_00030938 WALNUT_00030960 WALNUT_00031020 WALNUT_00031034 WALNUT_00031083 WALNUT_00031156 WALNUT_00031283 WALNUT_00031394 WALNUT_00031423 WALNUT_00031448 WALNUT_00031478 WALNUT_00031618 WALNUT_00031649 WALNUT_00031714 WALNUT_00031764 WALNUT_00031903 WALNUT_00031924 WALNUT_00031949
WALNUT_00031966 WALNUT_00031995 WALNUT_00032006 WALNUT_00032261 WALNUT_00032392

Regulon: WALNUT_00013867 targets
